Organism: Limosilactobacillus coleohominis 101-4-CHN. Proteins placed by automatic annotation (unreviewed entries).

Sub-pathway: (S)-tetrahydrodipicolinate from L-aspartate
Step 1 of 4: aspartate kinase (EC 2.7.2.4). Genes: HMPREF0501_00177 (C7XU11)
  L-aspartate + ATP = 4-phospho-L-aspartate + ADP [RHEA:23776]
Step 3 of 4: 4-hydroxy-tetrahydrodipicolinate synthase (EC 4.3.3.7). Genes: dapA (HMPREF0501_00181, C7XU15)
  L-aspartate 4-semialdehyde + pyruvate = (2S,4S)-4-hydroxy-2,3,4,5-tetrahydrodipicolinate + H2O + H(+) [RHEA:34171]
Step 4 of 4: 4-hydroxy-tetrahydrodipicolinate reductase (EC 1.17.1.8). Genes: dapB (HMPREF0501_00182, C7XU16)
  (S)-2,3,4,5-tetrahydrodipicolinate + NADP(+) + H2O = (2S,4S)-4-hydroxy-2,3,4,5-tetrahydrodipicolinate + NADPH + H(+) [RHEA:35331]
  (S)-2,3,4,5-tetrahydrodipicolinate + NAD(+) + H2O = (2S,4S)-4-hydroxy-2,3,4,5-tetrahydrodipicolinate + NADH + H(+) [RHEA:35323]

Sub-pathway: LL-2,6-diaminopimelate from (S)-tetrahydrodipicolinate (acetylase route)
Step 1 of 3: tetrahydrodipicolinate N-acetyltransferase (EC 2.3.1.89). Genes: dapH (HMPREF0501_00179, C7XU13)
  (S)-2,3,4,5-tetrahydrodipicolinate + acetyl-CoA + H2O = L-2-acetamido-6-oxoheptanedioate + CoA [RHEA:13085]
Step 3 of 3: N-acetyldiaminopimelate deacetylase (EC 3.5.1.47). Genes: HMPREF0501_00180 (C7XU14)
  N-acetyl-(2S,6S)-2,6-diaminopimelate + H2O = (2S,6S)-2,6-diaminopimelate + acetate [RHEA:20405]

Sub-pathway: LL-2,6-diaminopimelate from (S)-tetrahydrodipicolinate (succinylase route)
Step 3 of 3: succinyl-diaminopimelate desuccinylase (EC 3.5.1.18). Genes: HMPREF0501_01322 (C7XX37)
  N-succinyl-(2S,6S)-2,6-diaminopimelate + H2O = (2S,6S)-2,6-diaminopimelate + succinate [RHEA:22608]

Sub-pathway: DL-2,6-diaminopimelate from LL-2,6-diaminopimelate
Step 1 of 1: diaminopimelate epimerase (EC 5.1.1.7). Genes: dapF (HMPREF0501_00176, C7XU10)
  (2S,6S)-2,6-diaminopimelate = meso-2,6-diaminopimelate [RHEA:15393]

Sub-pathway: L-lysine from DL-2,6-diaminopimelate
Step 1 of 1: diaminopimelate decarboxylase (EC 4.1.1.20). Genes: lysA (HMPREF0501_00178, C7XU12)
  meso-2,6-diaminopimelate + H(+) = L-lysine + CO2 [RHEA:15101]

Pathway: L-lysine biosynthesis via DAP pathway (amino-acid biosynthesis) in Limosilactobacillus coleohominis 101-4-CHN.
